Galactose metabolism in Furfurilactobacillus rossiae DSM 15814

Class: Carbohydrate metabolism. Proteins placed by automatic annotation (unreviewed entries).

Member: galactokinase (EC 2.7.1.6). Genes: galK (FD35_GL001673, A0A0R1RTM0)
  alpha-D-galactose + ATP = alpha-D-galactose 1-phosphate + ADP + H(+) [RHEA:13553]
Member: UDP-glucose--hexose-1-phosphate uridylyltransferase (EC 2.7.7.12). Genes: galT (FD35_GL001674, A0A0R1RNK6)
  alpha-D-galactose 1-phosphate + UDP-alpha-D-glucose = alpha-D-glucose 1-phosphate + UDP-alpha-D-galactose [RHEA:13989]
Member: UDP-glucose 4-epimerase (EC 5.1.3.2). Genes: FD35_GL001588 (A0A0R1RRI2)
  UDP-alpha-D-glucose = UDP-alpha-D-galactose [RHEA:22168]
